One subsystem of 16bestgem Ectocarpus fasciculatus MALE, a genome-scale metabolic model of Ectocarpus fasciculatus: 4 reactions and 9 genes.

1. formimidoyltetrahydrofolate cyclodeaminase
   5-formimidoyltetrahydrofolate + 2 H+ <-> ammonium + a 5,10-methenyltetrahydrofolate  (cytosol)
   Genes: E_fasciculatus_M_contig31_10469_1

2. 5,10-Methenyltetrahydrofolate 5-hydrolase(decyclizing)
   a 5,10-methenyltetrahydrofolate + H2O <-> an N10-formyltetrahydrofolate + H+  (cytosol)
   Genes: (E_fasciculatus_M_contig41_12745_1) or (E_fasciculatus_M_contig209_6901_1) or (E_fasciculatus_M_contig5_14064_1) or (E_fasciculatus_M_contig3_9993_1)

3. 10-Formyltetrahydrofolate amidohydrolase
   an N10-formyltetrahydrofolate + H2O -> a tetrahydrofolate + formate + H+  (cytosol)
   Genes: E_fasciculatus_M_contig2_6467_1

4. Guanine aminohydrolase
   H+ + H2O + guanine -> ammonium + xanthine  (cytosol)
   Genes: (E_fasciculatus_M_contig74_17100_1) or (E_fasciculatus_M_contig118_1867_1) or (E_fasciculatus_M_contig10_659_1)

Genes: E_fasciculatus_M_contig31_10469_1, E_fasciculatus_M_contig2_6467_1, E_fasciculatus_M_contig74_17100_1, E_fasciculatus_M_contig118_1867_1, E_fasciculatus_M_contig10_659_1, E_fasciculatus_M_contig41_12745_1, E_fasciculatus_M_contig209_6901_1, E_fasciculatus_M_contig5_14064_1, E_fasciculatus_M_contig3_9993_1

Subsystem: purine nucleobases degradation I (anaerobic)